RNA processing > RNA modification > tRNA-derived fragment biogenesis > T2-type RNase (RNS)
Populus trichocarpa, MapMan bin assignment (PLAZA 5.0)

Identifier: 16.5.11.1
Parent bin: RNA processing > RNA modification > tRNA-derived fragment biogenesis

Genes assigned to this bin (6):
- LOC7460690 (ribonuclease 1)
- LOC7481583 (ribonuclease 3)
- LOC7460691 (ribonuclease 3)
- LOC7481584 (ribonuclease 1)
- LOC7469363 (ribonuclease 2)
- LOC7497379 (ribonuclease 1)
